Organism: Eremothecium sinecaudum. Proteins placed by automatic annotation (unreviewed entries).

Sub-pathway: L-histidine from 5-phospho-alpha-D-ribose 1-diphosphate
Step 1 of 9: ATP phosphoribosyltransferase (EC 2.4.2.17). Genes: AW171_hschr31870 (A0A0X8HRA2)
  1-(5-phospho-beta-D-ribosyl)-ATP + diphosphate = 5-phospho-alpha-D-ribose 1-diphosphate + ATP [RHEA:18473]
Step 3 of 9: phosphoribosyl-AMP cyclohydrolase (EC 3.5.4.19); phosphoribosyl-ATP diphosphatase (EC 3.6.1.31); histidinol dehydrogenase (EC 1.1.1.23). Genes: AW171_hschr31347 (A0A109UXW0)
  1-(5-phospho-beta-D-ribosyl)-5'-AMP + H2O = 1-(5-phospho-beta-D-ribosyl)-5-[(5-phospho-beta-D-ribosylamino)methylideneamino]imidazole-4-carboxamide [RHEA:20049]
  1-(5-phospho-beta-D-ribosyl)-ATP + H2O = 1-(5-phospho-beta-D-ribosyl)-5'-AMP + diphosphate + H(+) [RHEA:22828]
  L-histidinol + 2 NAD(+) + H2O = L-histidine + 2 NADH + 3 H(+) [RHEA:20641]
Step 4 of 9: 1-(5-phosphoribosyl)-5-[(5-phosphoribosylamino)methylideneamino]imidazole-4-carboxamide isomerase (EC 5.3.1.16). Genes: AW171_hschr42562 (A0A0X8HSJ3)
  1-(5-phospho-beta-D-ribosyl)-5-[(5-phospho-beta-D-ribosylamino)methylideneamino]imidazole-4-carboxamide = 5-[(5-phospho-1-deoxy-D-ribulos-1-ylimino)methylamino]-1-(5-phospho-beta-D-ribosyl)imidazole-4-carboxamide [RHEA:15469]
Step 5 of 9: imidazole glycerol-phosphate synthase (EC 4.3.2.10); glutaminase (EC 3.5.1.2). Genes: AW171_hschr53264 (A0A0X8HTT1)
  5-[(5-phospho-1-deoxy-D-ribulos-1-ylimino)methylamino]-1-(5-phospho-beta-D-ribosyl)imidazole-4-carboxamide + L-glutamine = D-erythro-1-(imidazol-4-yl)glycerol 3-phosphate + 5-amino-1-(5-phospho-beta-D-ribosyl)imidazole-4-carboxamide + L-glutamate + H(+) [RHEA:24793]
  L-glutamine + H2O = L-glutamate + NH4(+) [RHEA:15889]
Step 6 of 9: imidazoleglycerol-phosphate dehydratase (EC 4.2.1.19). Genes: AW171_hschr31460 (A0A120K1Q1)
  D-erythro-1-(imidazol-4-yl)glycerol 3-phosphate = 3-(imidazol-4-yl)-2-oxopropyl phosphate + H2O [RHEA:11040]
Step 8 of 9: histidinol-phosphatase (EC 3.1.3.15). Genes: AW171_hschr74156 (A0A0X8HV84)
  L-histidinol phosphate + H2O = L-histidinol + phosphate [RHEA:14465]

Pathway: L-histidine biosynthesis (amino-acid biosynthesis) in Eremothecium sinecaudum.
